gluconeogenesis III

Organism: Zea mays HP301
Source: MaizeGDB_E2P2_HP301 E2P2 pathway table (computationally predicted pathway/genome database)

Identifier: PWY66-399
Pathway class: Gluconeogenesis
Linked pathways: pyruvate -> L-alanine + 2-oxoglutarate <=> pyruvate + L-glutamate -> (S)-lactate + NAD+ <=> pyruvate + NADH + H+; D-glucopyranose 6-phosphate -> glycogen biosynthesis
Expected taxonomic range: Metazoa
Evidence in the reference record: experimental
References: PMID 11544610, 10448530

Summary (from the reference record of this pathway):
General Background

Blood glucose levels in mammals are maintained during fasting by utilization of liver glycogen stores. When this reserve is depleted, glucose must be generated from non-sugar carbon substrates in the process known as gluconeogenesis. Most of the reactions in the process are the exact reversal of glycolysis reactions. However, the three reactions of glycolysis catalyzed by glucokinase/hexokinase, phosphofructokinase and pyruvate kinase that occur with a free energy change are circumvented during gluconeogenesis by using different enzymes.

Gluconeogenesis in mammals is perfomed primarily in the liver and to a lesser extent in the kidney cortex and intestine. The pathway is considered to start with pyruvate. The liver utilizes mainly lactate (EC 1.1.1.27) and alanine (EC 2.6.1.2) as the pyruvate source [PMID 458501]. Glycerol can also function as a gluconeogenic precursor, entering the pathway at the level of dihydroxyacetone phosphate (EC 2.7.1.30 and EC 1.1.1.8).

Lactate is formed in skeletal muscle cells during anaerobic glycolysis [PMID 14960150]. It is converted to pyruvate by lactate dehydrogenase. The conversion of glucose to lactate and back to glucose is referred to as the Cori cycle [PMID 5355347, 10484349].

In humans, gluconeogenesis occurs during periods of fasting or rigorous exercise. As carbohydrates are limited under these circumstances, it is often associated with ketosis. Hepatic gluconeogenesis is tightly regulated by the opposing actions of insulin and glucagon [PMID 19450513].

About this Pathway

In mammals gluconeogenesis is initiated in the mitochondria with the carboxylation of pyruvate to form oxaloacetate. This reaction is catalyzed by pyruvate carboxylase and requires 1 molecule of ATP [PMID 13840551]. The enzyme is stimulated by high levels of acetyl coA produced by β oxidation of fatty acids and inhibited by high levels of ADP [PMID 9597748].

Most of the remaining steps of gluconeogenesis occur in the cytosol. Since oxaloacetate cannot leave the mitochondria, two enzymes, mitochondrial malate dehydrogenase and cytosolic malate dehydrogenase, form part of a shuttle to transport oxaloacetate from the mitochondria to the cytosol. Oxaloacetate is first reduced to malate in an NADH-dependent reaction catalyzed by mitochondrial malate dehydrogenase. Malate is transported into the cytosol and oxidized back to oxaloacetate by cytosolic malate dehydrogenase [PMID 6849808].

The cytosolic phosphoenolpyruvate decarboxylase decarboxylates and phosphorylates oxaloacetate to form phosphoenolpyruvate at the expense of 1 mole of GTP [PMID 6304730]. The next steps are akin to reverse glycolysis, with the exception of the rate limiting step of gluconeogenesis, the conversion of fructose-1,6-bisphosphate to fructose-6-phosphate, which is catalyzed by the gluconeogenic enzyme fructose-1,6-bisphosphatase [PMID 8387495].

The final step of gluconeogenesis occurs in the lumen of the endoplasmic reticulum, where glucose-6-phosphate is hydrolyzed to glucose by glucose-6-phosphatase [PMID 12093795]. Glucose transporters in the endoplasmic reticulum membrane then shuttle glucose into the cytoplasm [PMID 8211187]. Since many tissues (for example, skeletal muscle) lack glucose-6-phosphatase, in these tissues gluconeogenesis is utilized for the synthesis of glycogen rather than free glucose.

Reaction steps:
1. pyruvate + hydrogen carbonate + ATP => H+ + oxaloacetate + ADP + phosphate (EC 6.4.1.1; PYRUVATE-CARBOXYLASE-RXN)
   no enzyme is linked to this step in the database
2. (S)-malate + NAD+ <=> oxaloacetate + NADH + H+ (EC 1.1.1.37; MALATE-DEH-RXN)
   enzyme: (S)-malate dehydrogenase (NAD(+), oxaloacetate-forming), encoded by Zm00027ab041670, Zm00027ab046060, Zm00027ab059720, Zm00027ab062660, Zm00027ab074820, Zm00027ab135850, Zm00027ab160460, Zm00027ab182080, Zm00027ab191260, Zm00027ab225950, Zm00027ab266460, Zm00027ab286310, Zm00027ab301740, Zm00027ab309470, Zm00027ab333150, Zm00027ab348840, Zm00027ab428160
3. oxaloacetate + GTP <=> CO2 + phosphoenolpyruvate + GDP (EC 4.1.1.32; 4.1.1.32-RXN)
   enzyme: phosphoenolpyruvate carboxykinase (GTP), encoded by Zm00027ab011360, Zm00027ab403610, Zm00027ab436300
4. phosphoenolpyruvate + H2O <=> 2-phospho-D-glycerate (EC 4.2.1.11; 2PGADEHYDRAT-RXN)
   enzyme: phosphopyruvate hydratase, encoded by Zm00027ab012190, Zm00027ab026900, Zm00027ab138400, Zm00027ab170350, Zm00027ab275330, Zm00027ab309920, Zm00027ab316210, Zm00027ab316540, Zm00027ab352220, Zm00027ab378660, Zm00027ab382640, Zm00027ab403170
5. 2-phospho-D-glycerate <=> 3-phospho-D-glycerate (EC 5.4.2.11; RXN-15513)
   enzyme: phosphoglycerate mutase (2,3-diphosphoglycerate-dependent), encoded by Zm00027ab019050, Zm00027ab089200, Zm00027ab127930, Zm00027ab172650, Zm00027ab197430
6. 3-phospho-D-glycerate + ATP <=> 3-phospho-D-glyceroyl phosphate + ADP (EC 2.7.2.3; PHOSGLYPHOS-RXN)
   enzyme: phosphoglycerate kinase, encoded by Zm00027ab047460, Zm00027ab152580, Zm00027ab237080, Zm00027ab296750, Zm00027ab357570
7. H+ + 3-phospho-D-glyceroyl phosphate + NADH <=> D-glyceraldehyde 3-phosphate + phosphate + NAD+ (EC 1.2.1.12; GAPOXNPHOSPHN-RXN)
   enzyme: glyceraldehyde-3-phosphate dehydrogenase (phosphorylating), encoded by Zm00027ab081020, Zm00027ab129810, Zm00027ab175840, Zm00027ab186660, Zm00027ab211120, Zm00027ab237190, Zm00027ab251060, Zm00027ab287960, Zm00027ab430870, Zm00027ab430940, Zm00027ab441330, Zm00027ab441390
8. D-glyceraldehyde 3-phosphate <=> glycerone phosphate (EC 5.3.1.1; TRIOSEPISOMERIZATION-RXN)
   enzyme: triose-phosphate isomerase, encoded by Zm00027ab025490, Zm00027ab087010, Zm00027ab104310, Zm00027ab125220, Zm00027ab129710, Zm00027ab196670, Zm00027ab210060, Zm00027ab265350, Zm00027ab324380, Zm00027ab340860, Zm00027ab350370, Zm00027ab372620
9. glycerone phosphate + D-glyceraldehyde 3-phosphate <=> β-D-fructofuranose 1,6-bisphosphate (EC 4.1.2.13; F16ALDOLASE-RXN)
   enzyme: fructose-bisphosphate aldolase, encoded by Zm00027ab063270, Zm00027ab127370, Zm00027ab145880, Zm00027ab160890, Zm00027ab174230, Zm00027ab204550, Zm00027ab339640, Zm00027ab362600, Zm00027ab370180, Zm00027ab391800, Zm00027ab413810
   follows step 7
10. β-D-fructofuranose 1,6-bisphosphate + H2O => β-D-fructofuranose 6-phosphate + phosphate (EC 3.1.3.11; F16BDEPHOS-RXN; location: periplasm (sensu Gram-negative Bacteria), cytosol)
   enzyme: fructose-bisphosphatase, encoded by Zm00027ab012250, Zm00027ab148450, Zm00027ab218410, Zm00027ab353120, Zm00027ab394800
11. β-D-fructofuranose 6-phosphate <=> α-D-glucose 6-phosphate (EC 5.3.1.9; PGLUCISOM-RXN)
   enzyme: glucose-6-phosphate isomerase, encoded by Zm00027ab059870, Zm00027ab101800, Zm00027ab320090
12. D-glucopyranose 6-phosphate + H2O => D-glucopyranose + phosphate (EC 3.1.3.58, 3.1.3.9; RXN66-526; location: periplasm (sensu Gram-negative Bacteria))
   enzyme: sugar-terminal-phosphatase, encoded by Zm00027ab066980

Genes (86): Zm00027ab041670, Zm00027ab046060, Zm00027ab059720, Zm00027ab062660, Zm00027ab074820, Zm00027ab135850, Zm00027ab160460, Zm00027ab182080, Zm00027ab191260, Zm00027ab225950, Zm00027ab266460, Zm00027ab286310, Zm00027ab301740, Zm00027ab309470, Zm00027ab333150, Zm00027ab348840, Zm00027ab428160, Zm00027ab011360, Zm00027ab403610, Zm00027ab436300, Zm00027ab012190, Zm00027ab026900, Zm00027ab138400, Zm00027ab170350, Zm00027ab275330, Zm00027ab309920, Zm00027ab316210, Zm00027ab316540, Zm00027ab352220, Zm00027ab378660, Zm00027ab382640, Zm00027ab403170, Zm00027ab019050, Zm00027ab089200, Zm00027ab127930, Zm00027ab172650, Zm00027ab197430, Zm00027ab047460, Zm00027ab152580, Zm00027ab237080, Zm00027ab296750, Zm00027ab357570, Zm00027ab081020, Zm00027ab129810, Zm00027ab175840, Zm00027ab186660, Zm00027ab211120, Zm00027ab237190, Zm00027ab251060, Zm00027ab287960, Zm00027ab430870, Zm00027ab430940, Zm00027ab441330, Zm00027ab441390, Zm00027ab025490, Zm00027ab087010, Zm00027ab104310, Zm00027ab125220, Zm00027ab129710, Zm00027ab196670, Zm00027ab210060, Zm00027ab265350, Zm00027ab324380, Zm00027ab340860, Zm00027ab350370, Zm00027ab372620, Zm00027ab063270, Zm00027ab127370, Zm00027ab145880, Zm00027ab160890, Zm00027ab174230, Zm00027ab204550, Zm00027ab339640, Zm00027ab362600, Zm00027ab370180, Zm00027ab391800, Zm00027ab413810, Zm00027ab012250, Zm00027ab148450, Zm00027ab218410, Zm00027ab353120, Zm00027ab394800, Zm00027ab059870, Zm00027ab101800, Zm00027ab320090, Zm00027ab066980
